A KEGG organism pathway
Organism: Alterisphingorhabdus coralli (Prokaryotes > Bacteria > Alphaproteobacteria > Alterisphingorhabdus)
Derived from the reference map by orthology, which does not show that the pathway is active here.
Only part of this genome's gene assignments is listed here.

## Reaction sequence 1
1) Glycine + Lipoylprotein <=> [Protein]-S8-aminomethyldihydrolipoyllysine + CO2 (R03425, EC 1.4.4.2). Catalysed by glycine cleavage system P protein (glycine dehydrogenase) subunit 1: gcvPA (RB602_10045).
2) [Protein]-S8-aminomethyldihydrolipoyllysine + Tetrahydrofolate <=> Dihydrolipoylprotein + 5,10-Methylenetetrahydrofolate + Ammonia (R04125, EC 2.1.2.10). Catalysed by glycine cleavage system T protein (aminomethyltransferase): gcvT (RB602_10060).
3) Dihydrolipoylprotein => Lipoylprotein. Dihydrolipoylprotein + NAD+ <=> Lipoylprotein + NADH + H+ (R03815, EC 1.8.1.4). Catalysed by dihydrolipoyl dehydrogenase: lpdA (RB602_05940), lpdA (RB602_09090).
4) From the substrate of step 2: Glycine + Tetrahydrofolate => Ammonia + 5,10-Methylenetetrahydrofolate. Glycine + Tetrahydrofolate + NAD+ <=> 5,10-Methylenetetrahydrofolate + Ammonia + CO2 + NADH + H+ (R01221, EC 1.4.1.27). Catalysed by glycine cleavage system P protein (glycine dehydrogenase) subunit 1: gcvPA; dihydrolipoyl dehydrogenase: lpdA; glycine cleavage system T protein (aminomethyltransferase): gcvT; glycine cleavage system H protein: gcvH (RB602_10055).

## Reaction sequence 2 (genes listed for only part of it)
1) 3-Phospho-D-glycerate <=> 3-Phosphonooxypyruvate. 3-Phospho-D-glycerate + NAD+ <=> 3-Phosphonooxypyruvate + NADH + H+ (R01513, EC 1.1.1.95). Catalysed by D-3-phosphoglycerate dehydrogenase / 2-oxoglutarate reductase: serA (RB602_05225).
2) 3-Phosphonooxypyruvate <=> O-Phospho-L-serine. Reaction R04173.
3) O-Phospho-L-serine => L-Serine. O-Phospho-L-serine + H2O <=> L-Serine + Orthophosphate (R00582, EC 3.1.3.3). Catalysed by phosphoserine phosphatase: serB (RB602_10620).

## Further reactions
L-Homoserine => O-Phospho-L-homoserine. ATP + L-Homoserine <=> ADP + O-Phospho-L-homoserine (R01771, EC 2.7.1.39). Catalysed by homoserine kinase type II: thrB (RB602_12245).
O-Phospho-L-homoserine => L-Threonine. O-Phospho-L-homoserine + H2O <=> L-Threonine + Orthophosphate (R01466, EC 4.2.3.1). Catalysed by threonine synthase: thrC (RB602_04640).
Glycine <=> L-Serine. 5,10-Methylenetetrahydrofolate + Glycine + H2O <=> Tetrahydrofolate + L-Serine (R00945, EC 2.1.2.1). Catalysed by glycine hydroxymethyltransferase: glyA (RB602_04520).
Glycine => 5-Aminolevulinate. Succinyl-CoA + Glycine <=> 5-Aminolevulinate + CoA + CO2 (R00830, EC 2.3.1.37). Catalysed by 5-aminolevulinate synthase: hemA (RB602_11905).
L-Serine => L-Tryptophan. L-Serine + Indoleglycerol phosphate <=> L-Tryptophan + D-Glyceraldehyde 3-phosphate + H2O (R02722, EC 4.2.1.20). Catalysed by tryptophan synthase alpha chain: trpA (RB602_08145).
2-Phospho-D-glycerate <=> 3-Phospho-D-glycerate (R01518, EC 5.4.2.11). Catalysed by 2,3-bisphosphoglycerate-dependent phosphoglycerate mutase: gpmA (RB602_02460).

This pathway is Glycine, serine and threonine metabolism - Alterisphingorhabdus coralli.
KEGG pathway acoa00260
Class: Metabolism > Amino acid metabolism

Serine is derived from 3-phospho-D-glycerate, an intermediate of glycolysis, and glycine is derived from serine. Threonine is an essential amino acid, which animals cannot synthesize. In bacteria and plants, threonine is derived from aspartate.
